A KEGG organism pathway
Organism: Pseudomonas psychrophila (Prokaryotes > Bacteria > other Gammaproteobacteria > Pseudomonas)
Projected from a reference pathway through KEGG orthologs, so not all of it need apply to this organism.

[Reactions]
  2-Hydroxy-2,4-pentadienoate => 4-Hydroxy-2-oxopentanoate. 2-Hydroxy-2,4-pentadienoate + H2O <=> 4-Hydroxy-2-oxopentanoate (R02601, EC 4.2.1.80). Catalysed by 2-keto-4-pentenoate hydratase: mhpD (G5J76_17850); 2-oxopent-4-enoate/cis-2-oxohex-4-enoate hydratase: G5J76_13490.
  4-Hydroxy-2-oxopentanoate => Pyruvate + Acetaldehyde. Acetaldehyde + Pyruvate <=> 4-Hydroxy-2-oxopentanoate (R00750, EC 4.1.3.39). Catalysed by 4-hydroxy 2-oxovalerate aldolase: dmpG (G5J76_17860); 4-hydroxy-2-oxovalerate/4-hydroxy-2-oxohexanoate aldolase: dmpG (G5J76_13480).
  Acetaldehyde => Acetyl-CoA. Acetaldehyde + CoA + NAD+ <=> Acetyl-CoA + NADH + H+ (R00228, EC 1.2.1.10). Catalysed by acetaldehyde dehydrogenase: G5J76_17855; acetaldehyde/propanal dehydrogenase: G5J76_13485.
  2-Hydroxymuconate <=> gamma-Oxalocrotonate (R03966, EC 5.3.2.6). Catalysed by 4-oxalocrotonate tautomerase: G5J76_15440.

[Compounds on the reference map, across all species]
Pyruvate; Acetyl-CoA; Acetaldehyde; Catechol; Anthranilate; Benzoate; 2-Hydroxy-2,4-pentadienoate; Salicylate; 2-Hydroxy-6-oxo-6-phenylhexa-2,4-dienoate; 4-Chlorobenzoate; 2-Hydroxymuconate; Biphenyl-2,3-diol; 4-Chlorophenylacetate; gamma-Oxalocrotonate; 2,2',3-Trihydroxybiphenyl; 4-Hydroxy-2-oxopentanoate; 1,1-Dichloro-2,2-bis(4-chlorophenyl)ethylene; DDT; 4-Chlorobiphenyl; cis-2,3-Dihydro-2,3-dihydroxy-4'-chlorobiphenyl; 2,3-Dihydroxy-4'-chlorobiphenyl; 2-Hydroxy-6-oxo-6-(4'-chlorophenyl)-hexa-2,4-dienoate; Biphenyl; cis-2,3-Dihydro-2,3-dihydroxybiphenyl; 1,1-Dichloro-2-(dihydroxy-4'-chlorophenyl)-2-(4'-chlorophenyl)ethylene; 6-Oxo-2-hydroxy-7-(4'-chlorophenyl)-3,8,8-trichloroocta-2E,4E,7E-trienoate; 2-(4'-Chlorophenyl)-3,3-dichloropropenoate; 2,3,7,8-Tetrachlorodibenzodioxin; Dibenzofuran; 2-Hydroxy-6-oxo-6-(2-hydroxyphenyl)-hexa-2,4-dienoate; Dibenzo-p-dioxin; 2,2',3-Trihydroxydiphenylether; 2-Hydroxy-6-oxo-6-(2-hydroxyphenoxy)-hexa-2,4-dienoate; Carbazole; 2'-Aminobiphenyl-2,3-diol; 2-Hydroxy-6-oxo-(2'-aminophenyl)-hexa-2,4-dienoate; 3,4,3',4'-Tetrachlorobiphenyl; 2-Hydroxy-3-chloropenta-2,4-dienoate; 3,3',4,4',5-Pentachlorobiphenyl; 1,2,3,7,8-Pentachlorodibenzodioxin; 1,2,3,4,7,8-Hexachlorodibenzodioxin; 1,2,3,6,7,8-Hexachlorodibenzodioxin; 1,2,3,7,8,9-Hexachlorodibenzodioxin; 1,2,3,4,6,7,8-Heptachlorodibenzodioxin; 2,3,7,8-Tetrachlorodibenzofuran; 1,2,3,7,8-Pentachlorodibenzofuran; 2,3,4,7,8-Pentachlorodibenzofuran; 1,2,3,4,7,8-Hexachlorodibenzofuran; 1,2,3,7,8,9-Hexachlorodibenzofuran; 1,2,3,6,7,8-Hexachlorodibenzofuran; 2,3,4,6,7,8-Hexachlorodibenzofuran; 1,2,3,4,6,7,8-Heptachlorodibenzofuran; 1,2,3,4,7,8,9-Heptachlorodibenzofuran; 1,2,3,4,6,7,8,9-Octachlorodibenzofuran; 3,4,4',5-Tetrachlorobiphenyl; 3,4,5,3',4',5'-Hexachlorobiphenyl; 2,3,4,3',4'-Pentachlorobiphenyl; 2,3,4,4',5-Pentachlorobiphenyl; 2,3',4,4',5-Pentachlorobiphenyl; 2,3',4,4',5'-Pentachlorobiphenyl; 2,3,3',4,4',5-Hexachlorobiphenyl; 2,3,3',4,4',5'-Hexachlorobiphenyl; 2,3',4,4',5,5'-Hexachlorobiphenyl; 2,3,3',4,4',5,5'-Heptachlorobiphenyl; 1,2,3,4,6,7,8,9-Octachlorodibenzo-p-dioxin; cis-3-[2,2-Dichloro-1-(4-chlorophenyl)vinyl]-6-chlorocyclohexa-3,5-diene-1,2-diol

This pathway is Dioxin degradation - Pseudomonas psychrophila.
KEGG pathway ppsh00621
Class: Metabolism > Xenobiotics biodegradation and metabolism

Dioxins and dioxin-like compounds, including PCDDs, PCDFs and PCBs, are persistent organic pollutants (POPs) that are resistant to environmental degradation. However, POPs can be degraded by certain microorganisms with acquisition of a novel set of enzymes, such as biphenyl degradation by Paraburkholderia xenovorans LB400 involving four novel enzymes encoded in operon-like structures. DDT, another POP, and carbazol are also known to be degraded in similar pathways.

[Related pathways]
  Citrate cycle (TCA cycle); Tyrosine metabolism; Benzoate degradation; Fluorobenzoate degradation; Pyruvate metabolism; Aminobenzoate degradation
